Calvin cycle in Mesorhizobium temperatum

Class: Carbohydrate biosynthesis. Proteins placed by automatic annotation (unreviewed entries).

Member: fructose-bisphosphate aldolase (EC 4.1.2.13). Genes: CIT26_32100 (A0A271LBU1), CIT26_25050 (A0A271LGH9)
  beta-D-fructose 1,6-bisphosphate = D-glyceraldehyde 3-phosphate + dihydroxyacetone phosphate [RHEA:14729]
